Organism: Gordonia oryzae. Proteins placed by automatic annotation (unreviewed entries).

Sub-pathway: N(2)-acetyl-L-ornithine from L-glutamate
Step 1 of 4: amino-acid N-acetyltransferase (EC 2.3.1.1); glutamate N-acetyltransferase (EC 2.3.1.35). Genes: argJ (EF294_08790, A0A3N4GN26)
  L-glutamate + acetyl-CoA = N-acetyl-L-glutamate + CoA + H(+) [RHEA:24292]
  N(2)-acetyl-L-ornithine + L-glutamate = N-acetyl-L-glutamate + L-ornithine [RHEA:15349]
Step 2 of 4: acetylglutamate kinase (EC 2.7.2.8). Genes: argB (EF294_08795, A0A3N4GS95)
  N-acetyl-L-glutamate + ATP = N-acetyl-L-glutamyl 5-phosphate + ADP [RHEA:14629]
Step 3 of 4: N-acetyl-gamma-glutamyl-phosphate reductase (EC 1.2.1.38). Genes: argC (EF294_08785, A0A3N4HCH4)
  N-acetyl-L-glutamate 5-semialdehyde + phosphate + NADP(+) = N-acetyl-L-glutamyl 5-phosphate + NADPH + H(+) [RHEA:21588]
Step 4 of 4: acetylornithine transaminase (EC 2.6.1.11). Genes: argD (EF294_08800, A0A3N4GQ16)
  N(2)-acetyl-L-ornithine + 2-oxoglutarate = N-acetyl-L-glutamate 5-semialdehyde + L-glutamate [RHEA:18049]

Sub-pathway: carbamoyl phosphate from bicarbonate
Step 1 of 1: carbamoyl-phosphate synthase (glutamine-hydrolyzing) (EC 6.3.5.5). Genes: carA (EF294_00860, A0A3N4H5N7)
  hydrogencarbonate + L-glutamine + 2 ATP + H2O = carbamoyl phosphate + L-glutamate + 2 ADP + phosphate + 2 H(+) [RHEA:18633]
  L-glutamine + H2O = L-glutamate + NH4(+) [RHEA:15889]
Step 1 of 1: carbamoyl-phosphate synthase (glutamine-hydrolyzing) (EC 6.3.5.5); carbamoyl-phosphate synthase (ammonia) (EC 6.3.4.16). Genes: carB (EF294_00865, A0A3N4H466)
  hydrogencarbonate + L-glutamine + 2 ATP + H2O = carbamoyl phosphate + L-glutamate + 2 ADP + phosphate + 2 H(+) [RHEA:18633]
  hydrogencarbonate + NH4(+) + 2 ATP = carbamoyl phosphate + 2 ADP + phosphate + 2 H(+) [RHEA:18029]

Sub-pathway: L-arginine from L-ornithine and carbamoyl phosphate
Step 2 of 3: argininosuccinate synthase (EC 6.3.4.5). Genes: argG (EF294_08815, A0A3N4GY85)
  L-citrulline + L-aspartate + ATP = 2-(N(omega)-L-arginino)succinate + AMP + diphosphate + H(+) [RHEA:10932]
Step 3 of 3: argininosuccinate lyase (EC 4.3.2.1). Genes: argH (EF294_08820, A0A3N4GWW4)
  2-(N(omega)-L-arginino)succinate = fumarate + L-arginine [RHEA:24020]

Not placed at a step:
Other members. Genes: argR (EF294_08810, A0A3N4GKY3)

Pathway: L-arginine biosynthesis (amino-acid biosynthesis) in Gordonia oryzae.
